RNA biosynthesis > organelle machinery > RNA polymerase activities > nuclear-encoded organellar RNA polymerase (NEP)
Aegilops tauschii, MapMan bin assignment (PLAZA 5.0)

Identifier: 15.6.1.1
Parent bin: RNA biosynthesis > organelle machinery > RNA polymerase activities

Genes assigned to this bin (2):
- AET5Gv20420300
- AET7Gv21233900
